One subsystem of EMBL GEMs Bacillus okuhidensis DSM 13666, a genome-scale metabolic model of Bacillus okuhidensis DSM 13666: 34 reactions and 36 genes.
The model file names no subsystems; reactions are grouped by the subsystem or pathway that their identifiers have in BiGG, VMH, KEGG or MetaCyc, so a group may be only a fragment of its pathway.

reaction | equation | compartment | EC | gene rule | PMID
4 aminobutyrate reversible transport in via proton symport | 4-Aminobutanoate [extracellular space] + H+ [extracellular space] <=> 4-Aminobutanoate [cytosol] + H+ [cytosol] | several | - | FED51_RS11175 | -
Acetoacetate transport via proton symport | Acetoacetate [extracellular space] + H+ [extracellular space] <=> Acetoacetate [cytosol] + H+ [cytosol] | several | - | - | -
Acetaldehyde reversible transport | Acetaldehyde [extracellular space] <=> Acetaldehyde [cytosol] | several | - | none (spontaneous) | -
2 oxoglutarate reversible transport via symport | 2-Oxoglutarate [extracellular space] + H+ [extracellular space] <=> 2-Oxoglutarate [cytosol] + H+ [cytosol] | several | - | WP_010899468.1 | -
L alanine reversible transport via proton symport | L-Alanine [extracellular space] + H+ [extracellular space] <=> L-Alanine [cytosol] + H+ [cytosol] | several | - | FED51_RS20830 or WP_053430825.1 or FED51_RS09485 | -
Alanine-Sodium symporter | L-Alanine [extracellular space] + Sodium [extracellular space] => L-Alanine [cytosol] + Sodium [cytosol] | several | - | FED51_RS20830 | -
Lysine/Cadaverine antiporter | 1,5-Diaminopentane [cytosol] + H+ [extracellular space] + L-Lysine [extracellular space] => H+ [cytosol] + L-Lysine [cytosol] + 1,5-Diaminopentane [extracellular space] | several | - | - | -
Citrate transport via sodium symport | Citrate [extracellular space] + Sodium [extracellular space] => Citrate [cytosol] + Sodium [cytosol] | several | - | FED51_RS02270 | -
CO2 transporter via diffusion | CO2 [extracellular space] <=> CO2 [cytosol] | several | - | none (spontaneous) | -
Deoxycytidine transport in via proton symport | Deoxycytidine [extracellular space] + H+ [extracellular space] => Deoxycytidine [cytosol] + H+ [cytosol] | several | - | FED51_RS07930 | -
D lactate transport via proton symport | H+ [extracellular space] + D-Lactate [extracellular space] <=> H+ [cytosol] + D-Lactate [cytosol] | several | - | FED51_RS11010 | -
Deoxyribose transport via ABC system | ATP [cytosol] + H2O [cytosol] + Deoxyribose [extracellular space] => ADP [cytosol] + H+ [cytosol] + Phosphate [cytosol] + Deoxyribose [cytosol] | several | - | FED51_RS19075 and FED51_RS19080 and rbsB and rbsD | -
Ethanolamine transport via diffusion  extracellular | Ethanolamine [extracellular space] <=> Ethanolamine [cytosol] | several | - | - | -
Glycerol transport via channel | Glycerol [cytosol] <=> Glycerol [extracellular space] | several | - | FED51_RS06155 | -
Glycine reversible transport via proton symport | Glycine [extracellular space] + H+ [extracellular space] <=> Glycine [cytosol] + H+ [cytosol] | several | - | FED51_RS20830 | -
Guanine reversible transport via proton symport | Guanine [extracellular space] + H+ [extracellular space] => Guanine [cytosol] + H+ [cytosol] | several | - | WP_053431156.1 or FED51_RS03400 | -
H2O transport via diffusion | H2O [extracellular space] <=> H2O [cytosol] | several | - | none (spontaneous) | -
H2St | Hydrogen sulfide [extracellular space] <=> Hydrogen sulfide [cytosol] | several | - | none (spontaneous) | -
Hypoxanthine reversible transport via proton symport | H+ [extracellular space] + Hypoxanthine [extracellular space] => H+ [cytosol] + Hypoxanthine [cytosol] | several | - | WP_053431156.1 or FED51_RS03400 | -
L-idonate transport via proton symport, reversible | H+ [extracellular space] + L-Idonate [extracellular space] <=> H+ [cytosol] + L-Idonate [cytosol] | several | 3.6.3 | FED51_RS04320 | -
Indole transport via proton symport, reversible | H+ [extracellular space] + Indole [extracellular space] <=> H+ [cytosol] + Indole [cytosol] | several | - | - | -
Potassium reversible transport  via proton symport | H+ [extracellular space] + Potassium [extracellular space] => H+ [cytosol] + Potassium [cytosol] | several | - | FED51_RS18760 or WP_053430854.1 or (FED51_RS02650 and FED51_RS03350) or (WP_053430854.1 and FED51_RS15720) | -
L lactate reversible transport via proton symport | H+ [extracellular space] + L-Lactate [extracellular space] <=> H+ [cytosol] + L-Lactate [cytosol] | several | - | FED51_RS20125 | -
Sodium proton antiporter  HNA is 11 | Sodium [cytosol] + H+ [extracellular space] => H+ [cytosol] + Sodium [extracellular space] | several | - | FED51_RS07240 or FED51_RS07245 or FED51_RS07250 or FED51_RS07255 or FED51_RS07265 or nhaC or FED51_RS07260 or mnhG or FED51_RS20855 | -
Sodium proton antiporter (H:NA is 1.5) | 2 Sodium [cytosol] + 3 H+ [extracellular space] => 3 H+ [cytosol] + 2 Sodium [extracellular space] | several | - | FED51_RS17055 | -
Ammonia reversible transport | Ammonium [extracellular space] <=> Ammonium [cytosol] | several | - | FED51_RS19585 (can also be spontaneous) | -
NO transport (diffusion) | Nitric oxide [extracellular space] <=> Nitric oxide [cytosol] | several | - | - | -
O2 transport  diffusion | O2 [extracellular space] <=> O2 [cytosol] | several | - | none (spontaneous) | -
L proline reversible transport via proton symport | H+ [extracellular space] + L-Proline [extracellular space] <=> H+ [cytosol] + L-Proline [cytosol] | several | - | FED51_RS11175 or WP_083445498.1 or WP_083445673.1 | -
Na+/Proline-L symporter | Sodium [extracellular space] + L-Proline [extracellular space] => Sodium [cytosol] + L-Proline [cytosol] | several | - | WP_083445498.1 or WP_083445673.1 | -
Spermidine transport out via proton antiport | Spermidine [cytosol] + H+ [extracellular space] => H+ [cytosol] + Spermidine [extracellular space] | several | - | FED51_RS09500 | -
Succinate transport via proton symport | H+ [extracellular space] + Succinate [extracellular space] <=> H+ [cytosol] + Succinate [cytosol] | several | - | WP_010899468.1 | -
Thiamine transport in via proton symport | H+ [extracellular space] + Thiamin [extracellular space] => H+ [cytosol] + Thiamin [cytosol] | several | - | - | -
Uridine transport in via proton symport | H+ [extracellular space] + Uridine [extracellular space] => H+ [cytosol] + Uridine [cytosol] | several | - | FED51_RS07930 | -

Subsystem: Transport, extracellular